Bacterial secretion system - Rubrivivax benzoatilyticus
KEGG pathway rbn03070
Organism: Rubrivivax benzoatilyticus (Prokaryotes > Bacteria > Betaproteobacteria > Rubrivivax)
Projected from a reference pathway through KEGG orthologs, so not all of it need apply to this organism.
Class: Environmental Information Processing > Membrane transport

Gram-negative bacteria secrete a wide range of proteins whose functions include biogenesis of organelles, such as pilli and flagella, nutrient acquisition, virulence, and efflux of drugs and other toxins. Six distinct secretion systems have been shown to mediate protein export through the inner and outer membranes of Gram-negative bacteria. These pathways are highly conserved throughout the Gram-negative bacterial species. In Gram-positive bacteria, secreted proteins are commonly translocated across the single membrane by the Sec pathway or the two-arginine (Tat) pathway.

## Genes
* RBXJA2T_18363: TolC family type I secretion outer membrane protein [K12340]
* RBXJA2T_10259: type III secretion outer membrane pore, YscC/HrcC family protein [K03219]
* RBXJA2T_10239: YscJ/HrcJ family type III secretion apparatus lipoprotein [K03222]
* RBXJA2T_10726: type III secretion system protein YscR [K03226]
* RBXJA2T_10721: hypothetical protein [K03227]
* RBXJA2T_10716: Type III secretory pathway protein [K03228]
* RBXJA2T_09137: Translocation protein in type III secretion [K03229]
* RBXJA2T_11211: putative type III secretion pore protein [K03230]
* RBXJA2T_10219: type III secretion system ATPase [K03224; EC 7.4.2.8]
* RBXJA2T_10224: hypothetical protein [K03223]
* RBXJA2T_11226: general secretion pathway protein D [K02453]
* RBXJA2T_17077: general secretion pathway protein D [K02453]
* RBXJA2T_16432: general secretion pathway protein C [K02452]
* RBXJA2T_17087: general secretion pathway protein F [K02455]
* RBXJA2T_16437: general secretion pathway protein G [K02456]
* RBXJA2T_16442: general secretion pathway protein H [K02457]
* RBXJA2T_16447: general secretion pathway protein I [K02458]
* RBXJA2T_16452: general secretion pathway protein J [K02459]
* RBXJA2T_16457: general secretion pathway protein K [K02460]
* RBXJA2T_16462: general secretion pathway protein L [K02461]
* RBXJA2T_16467: general secretion pathway protein M [K02462]
* RBXJA2T_17082: pili biogenesis ATPase [K02454; EC 7.4.2.8]
* RBXJA2T_17197: general secretory pathway related protein [K02454; EC 7.4.2.8]
* secD (RBXJA2T_06185): preprotein translocase subunit SecD [K03072]
* secF (RBXJA2T_06190): preprotein translocase subunit SecF [K03074]
* secE (RBXJA2T_03302): preprotein translocase subunit SecE [K03073]
* RBXJA2T_12672: preprotein translocase subunit SecG [K03075]
* secY (RBXJA2T_02220): preprotein translocase subunit SecY [K03076]
* RBXJA2T_06180: protein translocase subunit yajC [K03210]
* RBXJA2T_07513: yidc translocase/secretase [K03217]
* RBXJA2T_06995: preprotein translocase subunit SecA [K03070; EC 7.4.2.8]
* RBXJA2T_11698: signal recognition particle-docking protein FtsY [K03110]
* RBXJA2T_00135: preprotein translocase subunit SecB [K03071]
* RBXJA2T_11703: signal recognition particle protein [K03106; EC 3.6.5.4]
* tatA (RBXJA2T_06925): twin arginine translocase protein A [K03116]
* tatB (RBXJA2T_06930): sec-independent translocase [K03117]
* RBXJA2T_06935: Sec-independent protein translocase TatC [K03118]
* RBXJA2T_15238: Rhs element Vgr protein [K11904]
* RBXJA2T_13569: hypothetical protein [K11903]
* RBXJA2T_15253: type VI secretion lipoprotein, VC_A0113 family [K11906]
* RBXJA2T_02397: hypothetical protein [K11891]
* RBXJA2T_15243: type VI secretion system protein ImpK [K11892]
